Pathway: Biosynthesis of various plant secondary metabolites - Geodermatophilus sp. DSM 44513
KEGG pathway geod00999
Organism: Geodermatophilus sp. DSM 44513
Derived from the reference map by orthology, which does not show that the pathway is active here.
Only part of this genome's gene assignments is listed here.
Class: Metabolism > Biosynthesis of other secondary metabolites

## Reactions
- L-Methionine => S-Adenosyl-L-methionine. Orthophosphate + Diphosphate + S-Adenosyl-L-methionine <=> ATP + L-Methionine + H2O (R00177, EC 2.5.1.6). Catalysed by S-adenosylmethionine synthetase: metK (RTG05_09500).
